Biotin biosynthesis in Candidatus Saccharibacteria bacterium oral taxon 488 AC001

Genome GCA_005697215.1 (Other_Bacteria); 1 of 8 orthologous groups present.

- UbiE, Ubiquinone/menaquinone biosynthesis C-methylase UbiE/MenG (COG2226): FBF24_01450 (QCT40557.1, 256 aa)
Not found in this genome: CypX (COG2124), BioW (COG1424), BioF (COG0156), BioA (COG0161), BioD (COG0132), BioB (COG0502), BirA2 (COG0340)
